One subsystem of Path2Models BMID000000141967, a genome-scale metabolic model of Aedes aegypti: 19 reactions and 20 genes.
The model assigns no subsystems; reactions are grouped by the KEGG pathway of their KEGG reaction, so a group may be only a fragment of its pathway. Arrows are two-way because the pipeline did not curate directions.

1. D-fructose-1,6-bisphosphate D-glyceraldehyde-3-phosphate-lyase (glycerone-phosphate-forming), EC 4.1.2.13
   D-fructofuranose 1,6-bisphosphate(4-) ⇌ D-glyceraldehyde 3-phosphate + glycerone phosphate  (intracellular)
   Genes: AaeL_AAEL005766

2. D-glyceraldehyde-3-phosphate aldose-ketose-isomerase, EC 5.3.1.1
   glycerone phosphate ⇌ D-glyceraldehyde 3-phosphate  (intracellular)
   Genes: AaeL_AAEL002542

3. D-Fructose 1-phosphate D-glyceraldehyde-3-phosphate-lyase, EC 4.1.2.13
   D-glyceraldehyde + glycerone phosphate ⇌ D-fructofuranose 1-phosphate(2-)  (intracellular)
   Genes: AaeL_AAEL005766

4. ATP:D-fructose 1-phosphotransferase, EC 2.7.1.3
   H(+) + ADP + D-fructofuranose 1-phosphate(2-) ⇌ beta-D-fructofuranose + ATP  (intracellular)
   Genes: AaeL_AAEL006316

5. D-Glucitol:NAD+ 2-oxidoreductase, EC 1.1.1.12, 1.1.1.14, 1.1.1.15, 1.1.1.9
   H(+) + NADH(2-) + beta-D-fructofuranose ⇌ D-glucitol + NAD(+)  (intracellular)
   Genes: LOC5574400 or AaeL_AAEL011126

6. D-Glucitol:NADP+ 1-oxidoreductase, EC 1.1.1.21
   H(+) + NADPH + alpha-D-glucose ⇌ D-glucitol + NADP(+)  (intracellular)
   Genes: AaeL_AAEL004088 or AaeL_AAEL004102

7. GDP-L-fucose:NADP+ 4-oxidoreductase (3,5-epimerizing), EC 1.1.1.271
   H(+) + GDP-4-dehydro-6-deoxy-alpha-D-mannose(2-) + NADPH ⇌ GDP-beta-L-fucose(2-) + NADP(+)  (intracellular)
   Genes: AaeL_AAEL008593 or AaeL_AAEL014651

8. ATP:D-fructose 6-phosphotransferase, EC 2.7.1.1, 2.7.1.4
   H(+) + ADP + beta-D-fructofuranose 6-phosphate(2-) ⇌ beta-D-fructofuranose + ATP  (intracellular)
   Genes: AaeL_AAEL009387

9. Protein-N(pai)-phosphohistidine:sugar N(pai)-phosphotransferase, EC 2.7.1.69
   2 H(+) + Protein histidine + D-fructofuranose 1-phosphate(2-) ⇌ beta-D-fructofuranose + Protein N(pi)-phospho-L-histidine  (intracellular)
   Genes: AaeL_AAEL006316

10. Protein-N(pai)-phosphohistidine:sugar N(pai)-phosphotransferase, EC 2.7.1.69
   2 H(+) + D-mannopyranose 6-phosphate(2-) + Protein histidine ⇌ D-mannopyranose + Protein N(pi)-phospho-L-histidine  (intracellular)
   Genes: AaeL_AAEL009387

11. ATP:D-mannose 6-phosphotransferase, EC 2.7.1.1, 2.7.1.7
   H(+) + D-mannopyranose 6-phosphate(2-) + ADP ⇌ D-mannopyranose + ATP  (intracellular)
   Genes: AaeL_AAEL009387

12. ATP:D-fructose-6-phosphate 1-phosphotransferase, EC 2.7.1.11
   H(+) + D-fructofuranose 1,6-bisphosphate(4-) + ADP ⇌ ATP + beta-D-fructofuranose 6-phosphate(2-)  (intracellular)
   Genes: AaeL_AAEL006895 or AaeL_AAEL001158

13. D-Fructose-1,6-bisphosphate 1-phosphohydrolase, EC 3.1.3.11
   H2O + D-fructofuranose 1,6-bisphosphate(4-) ⇌ beta-D-fructofuranose 6-phosphate(2-) + phosphate  (intracellular)
   Genes: AaeL_AAEL001158 or AaeL_AAEL006895

14. beta-D-fructose-2,6-bisphosphate 2-phosphohydrolase, EC 3.1.3.25, 3.1.3.46
   H2O + beta-D-fructofuranose 2,6-bisphosphate(4-) ⇌ beta-D-fructofuranose 6-phosphate(2-) + phosphate  (intracellular)
   Genes: AaeL_AAEL005446 or AaeL_AAEL013132

15. D-mannose-6-phosphate aldose-ketose-isomerase, EC 5.3.1.8
   beta-D-fructofuranose 6-phosphate(2-) ⇌ D-mannopyranose 6-phosphate(2-)  (intracellular)
   Genes: AaeL_AAEL002331 or AaeL_AAEL015438

16. D-mannose 6-phosphate 1,6-phosphomutase, EC 5.4.2.8
   alpha-D-mannose 1-phosphate(2-) ⇌ D-mannopyranose 6-phosphate(2-)  (intracellular)
   Genes: AaeL_AAEL009497

17. GDP-mannose 4,6-hydro-lyase (GDP-4-dehydro-6-deoxy-D-mannose-forming), EC 4.2.1.47
   H2O + GDP-4-dehydro-6-deoxy-alpha-D-mannose(2-) ⇌ GDP-alpha-D-mannose  (intracellular)
   Genes: AaeL_AAEL014961

18. GTP:alpha-D-mannose-1-phosphate guanylyltransferase, EC 2.7.7.13
   H(+) + GTP + alpha-D-mannose 1-phosphate(2-) ⇌ diphosphate(3-) + GDP-alpha-D-mannose  (intracellular)
   Genes: AaeL_AAEL001331 or AaeL_AAEL011912

19. GDP:D-mannose-1-phosphate guanylyltransferase, EC 2.7.7.22
   H(+) + GDP-alpha-D-mannose + phosphate ⇌ H(+) + GDP(2-) + alpha-D-mannose 1-phosphate(2-)  (intracellular)
   Genes: AaeL_AAEL001331 or AaeL_AAEL011912

Genes: AaeL_AAEL005766, AaeL_AAEL002542, AaeL_AAEL006895, AaeL_AAEL001158, AaeL_AAEL004088, AaeL_AAEL004102, LOC5574400, AaeL_AAEL011126, AaeL_AAEL006316, AaeL_AAEL009387, AaeL_AAEL005446, AaeL_AAEL013132, AaeL_AAEL002331, AaeL_AAEL015438, AaeL_AAEL009497, AaeL_AAEL008593, AaeL_AAEL014651, AaeL_AAEL014961, AaeL_AAEL001331, AaeL_AAEL011912

Subsystem: Fructose and mannose metabolism